Riboflavin biosynthesis in Dothistroma septosporum NZE10

Class: Cofactor biosynthesis. Proteins placed by automatic annotation (unreviewed entries).

Sub-pathway: 2-hydroxy-3-oxobutyl phosphate from D-ribulose 5-phosphate
Step 1 of 1: 3,4-dihydroxy-2-butanone-4-phosphate synthase (EC 4.1.99.12). Genes: DOTSEDRAFT_128981 (N1PS40)
  D-ribulose 5-phosphate = (2S)-2-hydroxy-3-oxobutyl phosphate + formate + H(+) [RHEA:18457]

Sub-pathway: riboflavin from 2-hydroxy-3-oxobutyl phosphate and 5-amino-6-(D-ribitylamino)uracil
Step 1 of 2: 6,7-dimethyl-8-ribityllumazine synthase (EC 2.5.1.78). Genes: DOTSEDRAFT_159672 (M2XIV9)
  (2S)-2-hydroxy-3-oxobutyl phosphate + 5-amino-6-(D-ribitylamino)uracil = 6,7-dimethyl-8-(1-D-ribityl)lumazine + phosphate + 2 H2O + H(+) [RHEA:26152]
